A KEGG organism pathway
Organism: Neisseria leonii (Prokaryotes > Bacteria > Betaproteobacteria > Neisseria)
Derived from the reference map by orthology, which does not show that the pathway is active here.
Only part of this genome's gene assignments is listed here.

[Reactions]
* Sulfate => Adenylyl sulfate. ATP + Sulfate <=> Diphosphate + Adenylyl sulfate (R00529, EC 2.7.7.4). Catalysed by sulfate adenylyltransferase subunit 2: cysD (ORY85_02670).
* Pyruvate + L-Aspartate 4-semialdehyde => (2S,4S)-4-Hydroxy-2,3,4,5-tetrahydrodipicolinate. L-Aspartate 4-semialdehyde + Pyruvate <=> (2S,4S)-4-Hydroxy-2,3,4,5-tetrahydrodipicolinate + H2O (R10147, EC 4.3.3.7). Catalysed by 4-hydroxy-tetrahydrodipicolinate synthase: dapA (ORY85_01200), dapA (ORY85_06320).
* (2S,4S)-4-Hydroxy-2,3,4,5-tetrahydrodipicolinate => 2,3,4,5-Tetrahydrodipicolinate. 2,3,4,5-Tetrahydrodipicolinate + NAD+ + H2O <=> (2S,4S)-4-Hydroxy-2,3,4,5-tetrahydrodipicolinate + NADH + H+ (R04198, EC 1.17.1.8). Catalysed by 4-hydroxy-tetrahydrodipicolinate reductase: dapB (ORY85_08520).
* (2S,4S)-4-Hydroxy-2,3,4,5-tetrahydrodipicolinate => 2,3,4,5-Tetrahydrodipicolinate. 2,3,4,5-Tetrahydrodipicolinate + NADP+ + H2O <=> (2S,4S)-4-Hydroxy-2,3,4,5-tetrahydrodipicolinate + NADPH + H+ (R04199, EC 1.17.1.8). Catalysed by 4-hydroxy-tetrahydrodipicolinate reductase: dapB.

[Other genes on the map]
* asd (ORY85_00180): aspartate-semialdehyde dehydrogenase [K00133; EC 1.2.1.11]

This pathway is Monobactam biosynthesis - Neisseria leonii.
KEGG pathway nln00261
Class: Metabolism > Biosynthesis of other secondary metabolites
